# LOC107424698 targets

Organism: Ziziphus jujuba
Source: PlantRegMap
Method: promoter motif matches that lie in conserved elements or pass the FunTFBS conservation filter

Targets with a functional binding site (FunTFBS) (10):
LOC107411541, LOC107431101, LOC107414430, LOC107414597, LOC107430626, LOC107405977, LOC107415662, LOC107413608, LOC107415077, LOC107434726

Targets with a motif in a conserved element (61):
LOC107407015, LOC107429471, LOC107407723, LOC107406563, LOC107434088, LOC107424910, LOC107427715, LOC107424151, LOC107403993, LOC107432333, LOC107424657, LOC107415358, LOC107410028, LOC107405813, LOC107426784, LOC107421893, LOC107415568, LOC107415154, LOC107410333, LOC107435997, LOC107404420, LOC107435137, LOC107432349, LOC107412215, LOC107406143,
LOC107414994, LOC107432343, LOC107429628, LOC107431118, LOC107409323, LOC107406566, LOC107405690, LOC107432869, LOC107413822, LOC107435943, LOC107424917, LOC107404197, TRNAT-GGU, LOC107405772, LOC107417320, LOC107405487, LOC107424537, LOC107432793, LOC107429281, LOC107427185, LOC107431107, LOC107435010, LOC107422682, LOC107426659, LOC107424171,
LOC107412353, LOC107407050, LOC107411159, LOC107434950, LOC107420998, LOC107432648, LOC107410284, LOC107418800, LOC107424755, LOC107413066, LOC107406409

Product: transcription factor HHO5-like
